Fatty acid biosynthesis in Nonomuraea jiangxiensis

Class: Lipid metabolism. Proteins placed by automatic annotation (unreviewed entries).

Member: beta-ketoacyl-[acyl-carrier-protein] synthase III (EC 2.3.1.180). Genes: fabH (SAMN05421869_116153, A0A1G9CEQ3), fabH (SAMN05421869_11838, A0A1G9E4W3)
  malonyl-[ACP] + acetyl-CoA + H(+) = 3-oxobutanoyl-[ACP] + CO2 + CoA [RHEA:12080]
Member: beta-ketoacyl-[acyl-carrier-protein] synthase I (EC 2.3.1.41); beta-ketoacyl-[acyl-carrier-protein] synthase II (EC 2.3.1.179). Genes: SAMN05421869_11840 (A0A1G9E542)
  a fatty acyl-[ACP] + malonyl-[ACP] + H(+) = a 3-oxoacyl-[ACP] + holo-[ACP] + CO2 [RHEA:22836]
  (9Z)-hexadecenoyl-[ACP] + malonyl-[ACP] + H(+) = 3-oxo-(11Z)-octadecenoyl-[ACP] + holo-[ACP] + CO2 [RHEA:55040]
Other members. Genes: acpP (SAMN05421869_11839, A0A1G9E4U8)
